One subsystem of EMBL GEMs Xiangella phaseoli CGMCC 4 7038, a genome-scale metabolic model of Xiangella phaseoli CGMCC 4 7038: 3 reactions and 4 genes.
The model file names no subsystems; reactions are grouped by the subsystem or pathway that their identifiers have in BiGG, VMH, KEGG or MetaCyc, so a group may be only a fragment of its pathway.

- L-Homoserine + NAD+ <-> L-Aspartate 4-semialdehyde + H+ + NADH in the cytosol. HSDx (EC 1.1.1.3), encoded by WP_092377946.1.
- L-Allo-threonine -> Acetaldehyde + Glycine in the cytosol. L-allo-Threonine Aldolase (EC 4.1.2.5), encoded by WP_092380109.1 or WP_092382345.1.
- L-Threonine -> Acetaldehyde + Glycine in the cytosol. Threonine aldolase (EC 4.1.2.5), encoded by WP_092377912.1 or WP_092380109.1 or WP_092382345.1.

Genes: WP_092377946.1, WP_092380109.1, WP_092382345.1, WP_092377912.1

Subsystem: Glycine, serine, alanine, and threonine metabolism